Organism: Sphingobium boeckii. Proteins placed by automatic annotation (unreviewed entries).

Sub-pathway: isocitrate from oxaloacetate
Step 1 of 2: citrate synthase (unknown stereospecificity) (EC 2.3.3.16); citrate (Si)-synthase (EC 2.3.3.1). Genes: FHS49_001102 (A0A7W9AGA2)
  oxaloacetate + acetyl-CoA + H2O = citrate + CoA + H(+) [RHEA:16845]
Step 2 of 2: aconitate hydratase (EC 4.2.1.3); 2-methylisocitrate dehydratase (EC 4.2.1.99). Genes: FHS49_002880 (A0A7W9EGL8)
  citrate = D-threo-isocitrate [RHEA:10336]
  (2S,3R)-3-hydroxybutane-1,2,3-tricarboxylate = 2-methyl-cis-aconitate + H2O [RHEA:17941]

Sub-pathway: succinate from succinyl-CoA (ligase route)
Step 1 of 1: succinate--CoA ligase (ADP-forming) (EC 6.2.1.5); succinate--CoA ligase (GDP-forming) (EC 6.2.1.4). Genes: sucD (FHS49_002190, A0A7W9AIB4)
  succinate + ATP + CoA = succinyl-CoA + ADP + phosphate [RHEA:17661]
  GTP + succinate + CoA = succinyl-CoA + GDP + phosphate [RHEA:22120]
Step 1 of 1: succinate--CoA ligase (ADP-forming) (EC 6.2.1.5); succinate--CoA ligase (GDP-forming) (EC 6.2.1.4); malate--CoA ligase (EC 6.2.1.9). Genes: sucC (FHS49_000665, A0A7W9AFG5)
  succinate + ATP + CoA = succinyl-CoA + ADP + phosphate [RHEA:17661]
  GTP + succinate + CoA = succinyl-CoA + GDP + phosphate [RHEA:22120]
  (S)-malate + ATP + CoA = (S)-malyl-CoA + ADP + phosphate [RHEA:26193]

Sub-pathway: fumarate from succinate (eukaryal route)
Step 1 of 1: succinate dehydrogenase (EC 1.3.5.1). Genes: FHS49_002206 (A0A7W9AID5), FHS49_002196 (A0A7W9EFM6)
  a quinone + succinate = fumarate + a quinol [RHEA:40523]

Sub-pathway: (S)-malate from fumarate
Step 1 of 1: fumarate hydratase (EC 4.2.1.2). Genes: fumC (FHS49_000150, A0A7W9AEV1)
  (S)-malate = fumarate + H2O [RHEA:12460]

Not placed at a step:
Other members. Genes: FHS49_002207 (A0A7W9AIQ8)

Pathway: tricarboxylic acid cycle (carbohydrate metabolism) in Sphingobium boeckii.
